Organism: Rhodoferax sediminis. Proteins placed by automatic annotation (unreviewed entries).

Member: thymidylate synthase (EC 2.1.1.45). Genes: thyA (EUB48_06925, A0A515D9H1)
  dUMP + (6R)-5,10-methylene-5,6,7,8-tetrahydrofolate = 7,8-dihydrofolate + dTMP [RHEA:12104]

Pathway: dTTP biosynthesis (pyrimidine metabolism) in Rhodoferax sediminis.
